Organism: Mus musculus
Source: Rat Genome Database disease ontology annotations
Evidence codes: ISO sequence orthology

Genes annotated directly (1):
- Ccnd1 (cyclin D1): severity, ISO PMID:19248223

Disease: pancreatic solid pseudopapillary carcinoma
A pancreatic carcinoma that is characterized by its papillary architecture.
Identifier: DOID:6827
Parent terms: is a pancreatic carcinoma
